L-rhamnose metabolism in Halomonas caseinilytica

Class: Carbohydrate metabolism. Proteins placed by automatic annotation (unreviewed entries).

Member: L-rhamnose mutarotase (EC 5.1.3.32). Genes: rhaM (SAMN05192556_11035, A0A1M6Z5I6)
  alpha-L-rhamnose = beta-L-rhamnose [RHEA:25584]
